A KEGG organism pathway
Organism: Deinococcus proteolyticus (Prokaryotes > Bacteria > Deinococcota > Deinococcus)
The steps and any description are KEGG's general ones. This genome's genes are matched to them by orthology.

Reaction sequence 1
1. Acetyl-[acyl-carrier protein] + Malonyl-[acyl-carrier protein] => Acetoacetyl-[acp]. Acetyl-[acyl-carrier protein] + Malonyl-[acyl-carrier protein] <=> Acetoacetyl-[acp] + CO2 + Acyl-carrier protein (R04355, EC 2.3.1.179). Catalysed by 3-oxoacyl-[acyl-carrier-protein] synthase II: Deipr_1795.
2. Acetoacetyl-[acp] <=> (3R)-3-Hydroxybutanoyl-[acyl-carrier protein]. (3R)-3-Hydroxybutanoyl-[acyl-carrier protein] + NADP+ <=> Acetoacetyl-[acp] + NADPH + H+ (R04533, EC 1.1.1.100). Catalysed by 3-oxoacyl-[acyl-carrier protein] reductase: Deipr_1797, Deipr_0787, Deipr_2662, Deipr_2219.
3. (3R)-3-Hydroxybutanoyl-[acyl-carrier protein] <=> But-2-enoyl-[acyl-carrier protein]. (3R)-3-Hydroxybutanoyl-[acyl-carrier protein] <=> But-2-enoyl-[acyl-carrier protein] + H2O (R04428, EC 4.2.1.59). Catalysed by 3-hydroxyacyl-[acyl-carrier-protein] dehydratase: Deipr_0543.
4. But-2-enoyl-[acyl-carrier protein] <=> Butyryl-[acp]. Butyryl-[acp] + NAD+ <=> But-2-enoyl-[acyl-carrier protein] + NADH + H+ (R04429, EC 1.3.1.9). Catalysed by enoyl-[acyl-carrier protein] reductase I: Deipr_1317. Alternatively: Butyryl-[acp] + NADP+ <=> But-2-enoyl-[acyl-carrier protein] + NADPH + H+ (R04430, EC 1.3.1.10). Catalysed by enoyl-[acyl-carrier protein] reductase I: Deipr_1317.
5. Butyryl-[acp] + Malonyl-[acyl-carrier protein] => 3-Oxohexanoyl-[acp]. Butyryl-[acp] + Malonyl-[acyl-carrier protein] <=> 3-Oxohexanoyl-[acp] + CO2 + Acyl-carrier protein (R04952, EC 2.3.1.179). Catalysed by 3-oxoacyl-[acyl-carrier-protein] synthase II: Deipr_1795.
6. 3-Oxohexanoyl-[acp] <=> (3R)-3-Hydroxyhexanoyl-[acyl-carrier protein]. (3R)-3-Hydroxyhexanoyl-[acyl-carrier protein] + NADP+ <=> 3-Oxohexanoyl-[acp] + NADPH + H+ (R04953, EC 1.1.1.100). Catalysed by 3-oxoacyl-[acyl-carrier protein] reductase: Deipr_1797, Deipr_0787, Deipr_2662, Deipr_2219.
7. (3R)-3-Hydroxyhexanoyl-[acyl-carrier protein] <=> trans-Hex-2-enoyl-[acp]. (3R)-3-Hydroxyhexanoyl-[acyl-carrier protein] <=> trans-Hex-2-enoyl-[acp] + H2O (R04954, EC 4.2.1.59). Catalysed by 3-hydroxyacyl-[acyl-carrier-protein] dehydratase: Deipr_0543.
8. trans-Hex-2-enoyl-[acp] <=> Hexanoyl-[acp]. Hexanoyl-[acp] + NAD+ <=> trans-Hex-2-enoyl-[acp] + NADH + H+ (R04955, EC 1.3.1.9). Catalysed by enoyl-[acyl-carrier protein] reductase I: Deipr_1317. Alternatively: Hexanoyl-[acp] + NADP+ <=> trans-Hex-2-enoyl-[acp] + NADPH + H+ (R04956, EC 1.3.1.10). Catalysed by enoyl-[acyl-carrier protein] reductase I: Deipr_1317.
9. Hexanoyl-[acp] + Malonyl-[acyl-carrier protein] => 3-Oxooctanoyl-[acp]. Hexanoyl-[acp] + Malonyl-[acyl-carrier protein] <=> 3-Oxooctanoyl-[acp] + CO2 + Acyl-carrier protein (R04957, EC 2.3.1.179). Catalysed by 3-oxoacyl-[acyl-carrier-protein] synthase II: Deipr_1795.
10. 3-Oxooctanoyl-[acp] <=> (3R)-3-Hydroxyoctanoyl-[acyl-carrier protein]. (3R)-3-Hydroxyoctanoyl-[acyl-carrier protein] + NADP+ <=> 3-Oxooctanoyl-[acp] + NADPH + H+ (R04536, EC 1.1.1.100). Catalysed by 3-oxoacyl-[acyl-carrier protein] reductase: Deipr_1797, Deipr_0787, Deipr_2662, Deipr_2219.
11. (3R)-3-Hydroxyoctanoyl-[acyl-carrier protein] <=> trans-Oct-2-enoyl-[acp]. (3R)-3-Hydroxyoctanoyl-[acyl-carrier protein] <=> trans-Oct-2-enoyl-[acp] + H2O (R04537, EC 4.2.1.59). Catalysed by 3-hydroxyacyl-[acyl-carrier-protein] dehydratase: Deipr_0543.
12. trans-Oct-2-enoyl-[acp] <=> Octanoyl-[acp]. Octanoyl-[acp] + NAD+ <=> trans-Oct-2-enoyl-[acp] + NADH + H+ (R04958, EC 1.3.1.9). Catalysed by enoyl-[acyl-carrier protein] reductase I: Deipr_1317. Alternatively: Octanoyl-[acp] + NADP+ <=> trans-Oct-2-enoyl-[acp] + NADPH + H+ (R04959, EC 1.3.1.10). Catalysed by enoyl-[acyl-carrier protein] reductase I: Deipr_1317.
13. Octanoyl-[acp] + Malonyl-[acyl-carrier protein] => 3-Oxodecanoyl-[acp]. Octanoyl-[acp] + Malonyl-[acyl-carrier protein] <=> 3-Oxodecanoyl-[acp] + CO2 + Acyl-carrier protein (R04960, EC 2.3.1.179). Catalysed by 3-oxoacyl-[acyl-carrier-protein] synthase II: Deipr_1795.
14. 3-Oxodecanoyl-[acp] <=> (3R)-3-Hydroxydecanoyl-[acyl-carrier protein]. (3R)-3-Hydroxydecanoyl-[acyl-carrier protein] + NADP+ <=> 3-Oxodecanoyl-[acp] + NADPH (R04534, EC 1.1.1.100). Catalysed by 3-oxoacyl-[acyl-carrier protein] reductase: Deipr_1797, Deipr_0787, Deipr_2662, Deipr_2219.
15. (3R)-3-Hydroxydecanoyl-[acyl-carrier protein] <=> trans-Dec-2-enoyl-[acp]. (3R)-3-Hydroxydecanoyl-[acyl-carrier protein] <=> trans-Dec-2-enoyl-[acp] + H2O (R04535, EC 4.2.1.59). Catalysed by 3-hydroxyacyl-[acyl-carrier-protein] dehydratase: Deipr_0543.
16. trans-Dec-2-enoyl-[acp] <=> Decanoyl-[acp]. Decanoyl-[acp] + NAD+ <=> trans-Dec-2-enoyl-[acp] + NADH + H+ (R04961, EC 1.3.1.9). Catalysed by enoyl-[acyl-carrier protein] reductase I: Deipr_1317. Alternatively: Decanoyl-[acp] + NADP+ <=> trans-Dec-2-enoyl-[acp] + NADPH + H+ (R04962, EC 1.3.1.10). Catalysed by enoyl-[acyl-carrier protein] reductase I: Deipr_1317.
17. Decanoyl-[acp] + Malonyl-[acyl-carrier protein] => 3-Oxododecanoyl-[acp]. Decanoyl-[acp] + Malonyl-[acyl-carrier protein] <=> 3-Oxododecanoyl-[acp] + CO2 + Acyl-carrier protein (R04963, EC 2.3.1.179). Catalysed by 3-oxoacyl-[acyl-carrier-protein] synthase II: Deipr_1795.
18. 3-Oxododecanoyl-[acp] <=> (3R)-3-Hydroxydodecanoyl-[acyl-carrier protein]. (3R)-3-Hydroxydodecanoyl-[acyl-carrier protein] + NADP+ <=> 3-Oxododecanoyl-[acp] + NADPH + H+ (R04964, EC 1.1.1.100). Catalysed by 3-oxoacyl-[acyl-carrier protein] reductase: Deipr_1797, Deipr_0787, Deipr_2662, Deipr_2219.
19. (3R)-3-Hydroxydodecanoyl-[acyl-carrier protein] <=> trans-Dodec-2-enoyl-[acp]. (3R)-3-Hydroxydodecanoyl-[acyl-carrier protein] <=> trans-Dodec-2-enoyl-[acp] + H2O (R04965, EC 4.2.1.59). Catalysed by 3-hydroxyacyl-[acyl-carrier-protein] dehydratase: Deipr_0543.
20. trans-Dodec-2-enoyl-[acp] <=> Dodecanoyl-[acyl-carrier protein]. Dodecanoyl-[acyl-carrier protein] + NAD+ <=> trans-Dodec-2-enoyl-[acp] + NADH + H+ (R04724, EC 1.3.1.9). Catalysed by enoyl-[acyl-carrier protein] reductase I: Deipr_1317. Alternatively: Dodecanoyl-[acyl-carrier protein] + NADP+ <=> trans-Dodec-2-enoyl-[acp] + NADPH + H+ (R04725, EC 1.3.1.10). Catalysed by enoyl-[acyl-carrier protein] reductase I: Deipr_1317.
21. Dodecanoyl-[acyl-carrier protein] + Malonyl-[acyl-carrier protein] => 3-Oxotetradecanoyl-[acp]. Dodecanoyl-[acyl-carrier protein] + Malonyl-[acyl-carrier protein] <=> 3-Oxotetradecanoyl-[acp] + CO2 + Acyl-carrier protein (R04726, EC 2.3.1.179). Catalysed by 3-oxoacyl-[acyl-carrier-protein] synthase II: Deipr_1795.
22. 3-Oxotetradecanoyl-[acp] <=> (3R)-3-Hydroxytetradecanoyl-[acyl-carrier protein]. (3R)-3-Hydroxytetradecanoyl-[acyl-carrier protein] + NADP+ <=> 3-Oxotetradecanoyl-[acp] + NADPH + H+ (R04566, EC 1.1.1.100). Catalysed by 3-oxoacyl-[acyl-carrier protein] reductase: Deipr_1797, Deipr_0787, Deipr_2662, Deipr_2219.
23. (3R)-3-Hydroxytetradecanoyl-[acyl-carrier protein] <=> trans-Tetradec-2-enoyl-[acp]. (3R)-3-Hydroxytetradecanoyl-[acyl-carrier protein] <=> trans-Tetradec-2-enoyl-[acp] + H2O (R04568, EC 4.2.1.59). Catalysed by 3-hydroxyacyl-[acyl-carrier-protein] dehydratase: Deipr_0543.
24. trans-Tetradec-2-enoyl-[acp] <=> Tetradecanoyl-[acp]. Tetradecanoyl-[acp] + NAD+ <=> trans-Tetradec-2-enoyl-[acp] + NADH + H+ (R04966, EC 1.3.1.9). Catalysed by enoyl-[acyl-carrier protein] reductase I: Deipr_1317. Alternatively: Tetradecanoyl-[acp] + NADP+ <=> trans-Tetradec-2-enoyl-[acp] + NADPH + H+ (R04967, EC 1.3.1.10). Catalysed by enoyl-[acyl-carrier protein] reductase I: Deipr_1317.
25. Tetradecanoyl-[acp] + Malonyl-[acyl-carrier protein] => 3-Oxohexadecanoyl-[acp]. Tetradecanoyl-[acp] + Malonyl-[acyl-carrier protein] <=> 3-Oxohexadecanoyl-[acp] + CO2 + Acyl-carrier protein (R04968, EC 2.3.1.179). Catalysed by 3-oxoacyl-[acyl-carrier-protein] synthase II: Deipr_1795.
26. 3-Oxohexadecanoyl-[acp] <=> (3R)-3-Hydroxypalmitoyl-[acyl-carrier protein]. (3R)-3-Hydroxypalmitoyl-[acyl-carrier protein] + NADP+ <=> 3-Oxohexadecanoyl-[acp] + NADPH + H+ (R04543, EC 1.1.1.100). Catalysed by 3-oxoacyl-[acyl-carrier protein] reductase: Deipr_1797, Deipr_0787, Deipr_2662, Deipr_2219.
27. (3R)-3-Hydroxypalmitoyl-[acyl-carrier protein] <=> trans-Hexadec-2-enoyl-[acp]. (3R)-3-Hydroxypalmitoyl-[acyl-carrier protein] <=> trans-Hexadec-2-enoyl-[acp] + H2O (R04544, EC 4.2.1.59). Catalysed by 3-hydroxyacyl-[acyl-carrier-protein] dehydratase: Deipr_0543.
28. trans-Hexadec-2-enoyl-[acp] <=> Hexadecanoyl-[acp]. Hexadecanoyl-[acp] + NAD+ <=> trans-Hexadec-2-enoyl-[acp] + NADH + H+ (R04969, EC 1.3.1.9). Catalysed by enoyl-[acyl-carrier protein] reductase I: Deipr_1317. Alternatively: Hexadecanoyl-[acp] + NADP+ <=> trans-Hexadec-2-enoyl-[acp] + NADPH + H+ (R04970, EC 1.3.1.10). Catalysed by enoyl-[acyl-carrier protein] reductase I: Deipr_1317.

Reaction sequence 2 (genes listed for only part of it)
1. Acetyl-CoA <=> Malonyl-CoA. ATP + Acetyl-CoA + HCO3- <=> ADP + Orthophosphate + Malonyl-CoA (R00742, EC 6.4.1.2). Catalysed by acetyl-CoA carboxylase, biotin carboxylase subunit: Deipr_1352; acetyl-CoA carboxylase carboxyl transferase subunit alpha: Deipr_1629; acetyl-CoA carboxylase carboxyl transferase subunit beta: Deipr_1630; acetyl-CoA carboxylase biotin carboxyl carrier protein: Deipr_1353.
2. Malonyl-CoA => Malonyl-[acyl-carrier protein]. Malonyl-CoA + Acyl-carrier protein <=> CoA + Malonyl-[acyl-carrier protein] (R01626, EC 2.3.1.39). Catalysed by [acyl-carrier-protein] S-malonyltransferase: Deipr_1798.
3. From the substrate of step 1: Acetyl-CoA => Acetyl-[acyl-carrier protein]. Reaction R01624. No gene is listed for this step.
4. Acetyl-[acyl-carrier protein] + Malonyl-[acyl-carrier protein] => Acetoacetyl-[acp]. Reaction R04355 (Deipr_1795), as in step 1 of reaction sequence 1.
  Alternative to steps 3-4: Acetyl-CoA + Malonyl-[acyl-carrier protein] => Acetoacetyl-[acp]. Acetyl-CoA + Malonyl-[acyl-carrier protein] <=> Acetoacetyl-[acp] + CoA + CO2 (R10707, EC 2.3.1.180). Catalysed by 3-oxoacyl-[acyl-carrier-protein] synthase III: Deipr_1799.

Further reactions
  Hexadecanoic acid => Palmitoyl-CoA. ATP + Hexadecanoic acid + CoA <=> AMP + Palmitoyl-CoA + Diphosphate (R01280, EC 6.2.1.3). Catalysed by long-chain-fatty-acid---CoA ligase: Deipr_0848.
  Acyl-[acyl-carrier protein] + Malonyl-[acyl-carrier protein] => 3-Oxoacyl-[acyl-carrier protein]. Acyl-[acyl-carrier protein] + Malonyl-[acyl-carrier protein] <=> 3-Oxoacyl-[acyl-carrier protein] + CO2 + Acyl-carrier protein (R02768, EC 2.3.1.179). Catalysed by 3-oxoacyl-[acyl-carrier-protein] synthase II: Deipr_1795.
  3-Oxoacyl-[acyl-carrier protein] <=> (3R)-3-Hydroxyacyl-[acyl-carrier protein]. (3R)-3-Hydroxyacyl-[acyl-carrier protein] + NADP+ <=> 3-Oxoacyl-[acyl-carrier protein] + NADPH + H+ (R02767, EC 1.1.1.100). Catalysed by 3-oxoacyl-[acyl-carrier protein] reductase: Deipr_1797, Deipr_0787, Deipr_2662, Deipr_2219.
  (3R)-3-Hydroxyacyl-[acyl-carrier protein] <=> trans-2,3-Dehydroacyl-[acyl-carrier protein]. (3R)-3-Hydroxyacyl-[acyl-carrier protein] <=> trans-2,3-Dehydroacyl-[acyl-carrier protein] + H2O (R10208, EC 4.2.1.59). Catalysed by 3-hydroxyacyl-[acyl-carrier-protein] dehydratase: Deipr_0543.
  trans-2,3-Dehydroacyl-[acyl-carrier protein] <=> Acyl-[acyl-carrier protein]. Acyl-[acyl-carrier protein] + NAD+ <=> trans-2,3-Dehydroacyl-[acyl-carrier protein] + NADH + H+ (R01403, EC 1.3.1.9). Catalysed by enoyl-[acyl-carrier protein] reductase I: Deipr_1317.
  trans-2,3-Dehydroacyl-[acyl-carrier protein] <=> Acyl-[acyl-carrier protein]. Acyl-[acyl-carrier protein] + NADP+ <=> trans-2,3-Dehydroacyl-[acyl-carrier protein] + NADPH + H+ (R01404, EC 1.3.1.10). Catalysed by enoyl-[acyl-carrier protein] reductase I: Deipr_1317.
  Hexadecanoyl-[acp] + Malonyl-[acyl-carrier protein] => 3-Oxostearoyl-[acp]. Hexadecanoyl-[acp] + Malonyl-[acyl-carrier protein] <=> 3-Oxostearoyl-[acp] + Acyl-carrier protein + CO2 (R07762, EC 2.3.1.179). Catalysed by 3-oxoacyl-[acyl-carrier-protein] synthase II: Deipr_1795.
  3-Oxostearoyl-[acp] <=> (3R)-3-Hydroxyoctadecanoyl-[acyl-carrier protein]. 3-Oxostearoyl-[acp] + NADPH + H+ <=> (3R)-3-Hydroxyoctadecanoyl-[acyl-carrier protein] + NADP+ (R07763, EC 1.1.1.100). Catalysed by 3-oxoacyl-[acyl-carrier protein] reductase: Deipr_1797, Deipr_0787, Deipr_2662, Deipr_2219.
  (3R)-3-Hydroxyoctadecanoyl-[acyl-carrier protein] <=> (2E)-Octadecenoyl-[acp]. (3R)-3-Hydroxyoctadecanoyl-[acyl-carrier protein] <=> (2E)-Octadecenoyl-[acp] + H2O (R07764, EC 2.3.1.-, 4.2.1.-). Catalysed by 3-hydroxyacyl-[acyl-carrier-protein] dehydratase: Deipr_0543.
  (2E)-Octadecenoyl-[acp] <=> Octadecanoyl-[acyl-carrier protein]. (2E)-Octadecenoyl-[acp] + NADH + H+ <=> Octadecanoyl-[acyl-carrier protein] + NAD+ (R07765, EC 1.3.1.9). Catalysed by enoyl-[acyl-carrier protein] reductase I: Deipr_1317.
  Long-chain fatty acid => Long-chain acyl-CoA. ATP + Long-chain fatty acid + CoA <=> AMP + Diphosphate + Long-chain acyl-CoA (R00390, EC 6.2.1.3). Catalysed by long-chain-fatty-acid---CoA ligase: Deipr_0848.

Other genes on the map
  Deipr_1796: Acyl carrier protein [K02078]

The pathway described above: Fatty acid biosynthesis - Deinococcus proteolyticus
KEGG pathway dpt00061
Class: Metabolism > Lipid metabolism

Modules complete in this genome
  beta-Oxidation, acyl-CoA synthesis (M00086)
  Fatty acid biosynthesis, initiation (M00082)
  Fatty acid biosynthesis, elongation (M00083)
